Organism: Sakesphorus luctuosus. Proteins placed by automatic annotation (unreviewed entries).

Sub-pathway: GMP from XMP (L-Gln route)
Step 1 of 1: GMP synthase (glutamine-hydrolyzing) (EC 6.3.5.2). Genes: Gmps (SAKLUC_R05051, A0A7K8Y7S4)
  XMP + L-glutamine + ATP + H2O = GMP + L-glutamate + AMP + diphosphate + 2 H(+) [RHEA:11680]

Pathway: GMP biosynthesis (purine metabolism) in Sakesphorus luctuosus.
